(R)-mevalonate degradation in Winogradskyella psychrotolerans RS-3

Class: Metabolic intermediate metabolism. Proteins placed by automatic annotation (unreviewed entries).

Sub-pathway: (S)-3-hydroxy-3-methylglutaryl-CoA from (R)-mevalonate
Step 1 of 1: hydroxymethylglutaryl-CoA reductase (EC 1.1.1.88). Genes: ADIWIN_0195 (S7VXG7)
  (R)-mevalonate + 2 NAD(+) + CoA = (3S)-3-hydroxy-3-methylglutaryl-CoA + 2 NADH + 2 H(+) [RHEA:14833]
